Pathway: B cell receptor signaling pathway - Panthera tigris altaica (Amur tiger)
KEGG pathway ptg04662
Organism: Panthera tigris altaica (Amur tiger) (Eukaryotes > Animals > Mammals > Carnivora)
The steps and any description are KEGG's general ones. This genome's genes are matched to them by orthology.
Class: Organismal Systems > Immune system

Interactions and regulation (reference wiring, genes placed by orthology):
* LYN phosphorylates CD79A, CD79B, BTK, SYK and CD19.
* LYN activates DAPP1 by phosphorylation.
* LYN activates BANK1.
* SYK phosphorylates BLNK and PLCG2.
* SYK activates PIK3AP1 by phosphorylation.
* BLNK binds BTK and GRB2.
* BTK phosphorylates PLCG2.
* PLCG2 binds BLNK.
* PLCG2 is linked to RASGRP3 and PRKCB via Diacylglycerol.
* PLCG2 activates D-myo-Inositol 1,4,5-trisphosphate.
* PRKCB activates CARD11 by phosphorylation.
* RASGRP3 activates HRAS/KRAS/NRAS.
* HRAS/KRAS/NRAS acts indirectly on FOS/JUN.
* HRAS/KRAS/NRAS activates RAF1.
* RAF1 activates MAP2K1/MAP2K2 by phosphorylation.
* MAP2K1/MAP2K2 activates MAPK3/MAPK1 by phosphorylation.
* MAPK3/MAPK1 activates FOS/JUN by phosphorylation.
* GRB2 binds SOS1/SOS2.
* SOS1/SOS2 activates RASGRP3.
* PIK3AP1 binds PIK3CD group (PIK3CD, PIK3CA, PIK3CB, PIK3R3, PIK3R1, PIK3R2).
* PIK3CD group is linked to AKT3/AKT2 via Phosphatidylinositol-3,4,5-trisphosphate.
* AKT3/AKT2 inhibits GSK3B by phosphorylation.
* AKT3/AKT2 phosphorylates the complex of IKBKB + IKBKG + CHUK.
* DAPP1 activates RAC1/RAC2/RAC3.
* BANK1 binds PLCG2.
* CD19 activates PIK3CD group and VAV3/VAV2/VAV1.
* PTPN6 binds CD22 and CD72.
* PTPN6 inhibits BTK and SYK by dephosphorylation.
* BLK binds BANK1.
* BLK activates PLCG2 by phosphorylation.
* VAV3/VAV2/VAV1 binds BLNK.
* VAV3/VAV2/VAV1 activates RAC1/RAC2/RAC3.
* Calcium cation activates PPP3CC group (PPP3CC, PPP3CA, PPP3CB, PPP3R1, PPP3R2).
* PPP3CC group dephosphorylates NFATC2/NFATC3.
* INPP5D/INPPL1 binds FCGR2B.
* INPP5D/INPPL1 inhibits Phosphatidylinositol-3,4,5-trisphosphate by dephosphorylation.
* The complex of MALT1 + BCL10 + CARD11 activates IKBKG by ubiquitination.
* IKBKB phosphorylates NFKBIB/NFKBIA/NFKBIE.
* NFKBIB/NFKBIA/NFKBIE dissociates from NFKB1/RELA.

Genes:
* PIK3CD (102953082): phosphatidylinositol-4,5-bisphosphate 3-kinase catalytic subunit delta [K00922; EC 2.7.1.153]
* PIK3CA (102965070): phosphatidylinositol-4,5-bisphosphate 3-kinase catalytic subunit alpha [K00922; EC 2.7.1.153]
* PIK3CB (102972487): phosphatidylinositol-4,5-bisphosphate 3-kinase catalytic subunit beta [K00922; EC 2.7.1.153]
* NFKB1 (102964232): nuclear factor kappa B subunit 1 [K02580]
* NFKBIB (102948803): NFKB inhibitor beta [K02581]
* PIK3R3 (102949853): phosphoinositide-3-kinase regulatory subunit 3 [K02649]
* PIK3R1 (102952993): phosphoinositide-3-kinase regulatory subunit 1 [K02649]
* PIK3R2 (102967709): phosphoinositide-3-kinase regulatory subunit 2 [K02649]
* HRAS (102952119): HRas proto-oncogene, GTPase [K02833]
* GSK3B (102961382): glycogen synthase kinase 3 beta [K03083; EC 2.7.11.26]
* INPP5D (102971986): inositol polyphosphate-5-phosphatase D [K03084; EC 3.1.3.86]
* SOS1 (102949403): SOS Ras/Rac guanine nucleotide exchange factor 1 [K03099]
* SOS2 (102950748): SOS Ras/Rho guanine nucleotide exchange factor 2 [K03099]
* CR2 (102963617): complement C3d receptor 2 [K04012]
* PPP3CC (102949359): protein phosphatase 3 catalytic subunit gamma [K04348; EC 3.1.3.16]
* PPP3CA (102952632): protein phosphatase 3 catalytic subunit alpha [K04348; EC 3.1.3.16]
* PPP3CB (102963447): protein phosphatase 3 catalytic subunit beta [K04348; EC 3.1.3.16]
* GRB2 (102970459): growth factor receptor bound protein 2 [K04364]
* RAF1 (102955852): Raf-1 proto-oncogene, serine/threonine kinase [K04366; EC 2.7.11.1]
* MAP2K1 (102969757): mitogen-activated protein kinase kinase 1 [K04368; EC 2.7.12.2]
* MAP2K2 (102956808): mitogen-activated protein kinase kinase 2 [K04369; EC 2.7.12.2]
* MAPK3 (102960964): mitogen-activated protein kinase 3 [K04371; EC 2.7.11.24]
* MAPK1 (102964841): mitogen-activated protein kinase 1 [K04371; EC 2.7.11.24]
* FOS (102952769): Fos proto-oncogene, AP-1 transcription factor subunit [K04379]
* RAC1 (102968561): ras-related C3 botulinum toxin substrate 1 (rho family, small GTP binding protein Rac1) [K04392]
* JUN (102958666): Jun proto-oncogene, AP-1 transcription factor subunit [K04448]
* AKT3 (102952603): AKT serine/threonine kinase 3 [K04456; EC 2.7.11.1]
* AKT2 (102954757): AKT serine/threonine kinase 2 [K04456; EC 2.7.11.1]
* CHUK (102949289): conserved helix-loop-helix ubiquitous kinase [K04467; EC 2.7.11.10]
* NFKBIA (102956127): NFKB inhibitor alpha [K04734]
* RELA (102951132): RELA proto-oncogene, NF-kB subunit [K04735]
* PTPN6 (102951517): protein tyrosine phosphatase, non-receptor type 6 [K05697; EC 3.1.3.48]
* VAV3 (102955544): vav guanine nucleotide exchange factor 3 [K05730]
* VAV2 (102959251): vav guanine nucleotide exchange factor 2 [K05730]
* VAV1 (102967454): vav guanine nucleotide exchange factor 1 [K05730]
* LYN (102957150): LYN proto-oncogene, Src family tyrosine kinase [K05854; EC 2.7.10.2]
* SYK (102964642): spleen associated tyrosine kinase [K05855; EC 2.7.10.2]
* PLCG2 (102963653): phospholipase C gamma 2 [K05859; EC 3.1.4.11]
* NFKBIE (102956483): NFKB inhibitor epsilon [K05872]
* PPP3R1 (102965200): protein phosphatase 3 regulatory subunit B, alpha [K06268]
* PPP3R2 (102967427): protein phosphatase 3 regulatory subunit B, beta [K06268]
* CD19 (102953595): CD19 molecule [K06465]
* CD22 (102962705): CD22 antigen [K06467]
* CD72 (102954499): CD72 antigen [K06504]
* CD79A (107180058): CD79a molecule [K06506]
* CD79B (102954292): CD79B antigen [K06507]
* CD81 (102955269): CD81 molecule [K06508]
* IKBKB (102963734): inhibitor of nuclear factor kappa B kinase subunit beta [K07209; EC 2.7.11.10]
* IKBKG (102967956): inhibitor of nuclear factor kappa B kinase subunit gamma [K07210]
* CARD11 (102957104): caspase recruitment domain-containing protein 11 [K07367]
* BCL10 (102966046): B-cell CLL/lymphoma 10 [K07368]
* MALT1 (102960627): MALT1 paracaspase [K07369; EC 3.4.22.-]
* BTK (102948492): Bruton tyrosine kinase [K07370; EC 2.7.10.2]
* BLNK (102962339): B-cell linker [K07371]
* KRAS (102957350): KRAS proto-oncogene, GTPase [K07827]
* NRAS (102952980): neuroblastoma RAS viral oncogene homolog [K07828]
* RAC2 (102961922): ras-related C3 botulinum toxin substrate 2 (rho family, small GTP binding protein Rac2) [K07860]
* RAC3 (102955504): ras-related C3 botulinum toxin substrate 3 (rho family, small GTP binding protein Rac3) [K07861]
* BLK (102967571): BLK proto-oncogene, Src family tyrosine kinase [K08890; EC 2.7.10.2]
* DAPP1 (102968071): dual adapter for phosphotyrosine and 3-phosphotyrosine and 3-phosphoinositide [K12229]
* PIK3AP1 (102951851): phosphoinositide-3-kinase adaptor protein 1 [K12230]
* RASGRP3 (102954264): RAS guanyl-releasing protein 3 [K12362]
* FCGR2B (102959619): Fc fragment of IgG receptor IIb [K12560]
* INPPL1 (102956183): inositol polyphosphate phosphatase like 1 [K15909; EC 3.1.3.86]
* NFATC2 (102969678): nuclear factor of activated T-cells 2 [K17332]
* NFATC3 (102972106): nuclear factor of activated T-cells 3 [K17333]
* PRKCB (102952814): protein kinase C beta [K19662; EC 2.7.11.13]
* IFITM1 (102968915): interferon induced transmembrane protein 1 [K19831]
* BANK1 (102964706): B-cell scaffold protein with ankyrin repeats [K26239]
